Cell cycle organisation > cell cycle control > cyclin-dependent regulation > cyclin-dependent protein kinase complex > scaffolding component CKS
Oryza sativa Kitaake, MapMan bin assignment (PLAZA 5.0)

Identifier: 13.1.1.2.8
Parent bin: Cell cycle organisation > cell cycle control > cyclin-dependent regulation > cyclin-dependent protein kinase complex

Genes assigned to this bin (1):
- OsKitaake03g037900
